Organism: Daucus carota
Source: MapMan bin assignment (PLAZA 5.0)

Genes assigned to this bin (2):
- DCAR_015696
- DCAR_007574

MapMan bin: RNA processing > pre-mRNA splicing > spliceosome-associated non-snRNP MOS4-associated complex (MAC) > associated components > component Bud13
Identifier: 16.2.5.2.10
Parent bin: RNA processing > pre-mRNA splicing > spliceosome-associated non-snRNP MOS4-associated complex (MAC) > associated components
